# Amino acid metabolism > degradation > branched-chain amino acid > acyl-CoA dehydrogenase oxidation > ETF electron transfer flavoprotein heterodimer

Organism: Medicago truncatula
Source: MapMan bin assignment (PLAZA 5.0)

Amino acid metabolism > degradation > branched-chain amino acid > acyl-CoA dehydrogenase oxidation > ETF electron transfer flavoprotein heterodimer > subunit alpha (1):
- Medtr4g080790

Amino acid metabolism > degradation > branched-chain amino acid > acyl-CoA dehydrogenase oxidation > ETF electron transfer flavoprotein heterodimer > subunit beta (1):
Medtr1g074170

Identifier: 4.2.7.8.1
Parent bin: Amino acid metabolism > degradation > branched-chain amino acid > acyl-CoA dehydrogenase oxidation
Child terms with annotated genes: Amino acid metabolism > degradation > branched-chain amino acid > acyl-CoA dehydrogenase oxidation > ETF electron transfer flavoprotein heterodimer > subunit alpha (1); Amino acid metabolism > degradation > branched-chain amino acid > acyl-CoA dehydrogenase oxidation > ETF electron transfer flavoprotein heterodimer > subunit beta (1)
